L-histidine degradation into L-glutamate in Luteimonas granuli

Class: Amino-acid degradation. Proteins placed by automatic annotation (unreviewed entries).

Sub-pathway: N-formimidoyl-L-glutamate from L-histidine
Step 1 of 3: histidine ammonia-lyase (EC 4.3.1.3). Genes: hutH (FPZ22_02090, A0A518N1N3)
  L-histidine = trans-urocanate + NH4(+) [RHEA:21232]
Step 2 of 3: urocanate hydratase (EC 4.2.1.49). Genes: hutU (FPZ22_02095, A0A518N1P4), hutU (FPZ22_03835, A0A518N2H3)
  4-imidazolone-5-propanoate = trans-urocanate + H2O [RHEA:13101]
Step 3 of 3: imidazolonepropionase (EC 3.5.2.7). Genes: hutI (FPZ22_11040, A0A518N607)
  4-imidazolone-5-propanoate + H2O = N-formimidoyl-L-glutamate [RHEA:23660]
